MapMan bin: External stimuli response > symbiont > symbiosis signalling pathway > NSP1-NSP2 nodulation initiation complex
Species: Miscanthus sinensis
Database: MapMan bin assignment (PLAZA 5.0)
Identifier: 26.10.1.6
Parent bin: External stimuli response > symbiont > symbiosis signalling pathway
Child terms with annotated genes: External stimuli response > symbiont > symbiosis signalling pathway > NSP1-NSP2 nodulation initiation complex > component NSP1 (4); External stimuli response > symbiont > symbiosis signalling pathway > NSP1-NSP2 nodulation initiation complex > component NSP2 (2)

External stimuli response > symbiont > symbiosis signalling pathway > NSP1-NSP2 nodulation initiation complex > component NSP1 (4):
Misin01G323700, Misin02G312300, Misin04G350600, Misin04G351200

External stimuli response > symbiont > symbiosis signalling pathway > NSP1-NSP2 nodulation initiation complex > component NSP2 (2):
Misin01G408100 Misin02G400500
